Thiamine diphosphate biosynthesis in Frankia canadensis

Class: Cofactor biosynthesis. Proteins placed by automatic annotation (unreviewed entries).

Sub-pathway: 4-amino-2-methyl-5-diphosphomethylpyrimidine from 5-amino-1-(5-phospho-D-ribosyl)imidazole
Step 2 of 3: hydroxymethylpyrimidine kinase (EC 2.7.1.49); phosphooxymethylpyrimidine kinase (EC 2.7.4.7). Genes: thiD (FRACA_110046, A0A2I2KJ90)
  4-amino-5-hydroxymethyl-2-methylpyrimidine + ATP = 4-amino-2-methyl-5-(phosphooxymethyl)pyrimidine + ADP + H(+) [RHEA:23096]
  4-amino-2-methyl-5-(phosphooxymethyl)pyrimidine + ATP = 4-amino-2-methyl-5-(diphosphooxymethyl)pyrimidine + ADP [RHEA:19893]

Sub-pathway: thiamine phosphate from 4-amino-2-methyl-5-diphosphomethylpyrimidine and 4-methyl-5-(2-phosphoethyl)-thiazole
Step 1 of 1: thiamine phosphate synthase (EC 2.5.1.3). Genes: thiE (FRACA_4440004, A0A2I2KXH3)
  2-(2-carboxy-4-methylthiazol-5-yl)ethyl phosphate + 4-amino-2-methyl-5-(diphosphooxymethyl)pyrimidine + 2 H(+) = thiamine phosphate + CO2 + diphosphate [RHEA:47848]
  2-[(2R,5Z)-2-carboxy-4-methylthiazol-5(2H)-ylidene]ethyl phosphate + 4-amino-2-methyl-5-(diphosphooxymethyl)pyrimidine + 2 H(+) = thiamine phosphate + CO2 + diphosphate [RHEA:47844]
  4-methyl-5-(2-phosphooxyethyl)-thiazole + 4-amino-2-methyl-5-(diphosphooxymethyl)pyrimidine + H(+) = thiamine phosphate + diphosphate [RHEA:22328]

Sub-pathway: thiamine diphosphate from thiamine phosphate
Step 1 of 1: thiamine-phosphate kinase (EC 2.7.4.16). Genes: thiL (FRACA_100040, A0A2I2KII0)
  thiamine phosphate + ATP = thiamine diphosphate + ADP [RHEA:15913]

Not placed at a step:
Member: phosphomethylpyrimidine synthase (EC 4.1.99.17). Genes: thiC (FRACA_630011, A0A2I2KZW3)
  5-amino-1-(5-phospho-beta-D-ribosyl)imidazole + S-adenosyl-L-methionine = 4-amino-2-methyl-5-(phosphooxymethyl)pyrimidine + CO + 5'-deoxyadenosine + formate + L-methionine + 3 H(+) [RHEA:24840]
Member: thiazole synthase (EC 2.8.1.10). Genes: thiG (FRACA_2390006, A0A2I2KRN4)
  [ThiS sulfur-carrier protein]-C-terminal-Gly-aminoethanethioate + 2-iminoacetate + 1-deoxy-D-xylulose 5-phosphate = [ThiS sulfur-carrier protein]-C-terminal Gly-Gly + 2-[(2R,5Z)-2-carboxy-4-methylthiazol-5(2H)-ylidene]ethyl phosphate + 2 H2O + H(+) [RHEA:26297]
